Pathway: Oxidative phosphorylation - Pectobacterium wasabiae
KEGG pathway pws00190
Organism: Pectobacterium wasabiae (Prokaryotes > Bacteria > Enterobacteria > Pectobacterium)
Derived from the reference map by orthology, which does not show that the pathway is active here.
Class: Metabolism > Energy metabolism

Reactions
* Succinate + Quinone => Fumarate + Hydroquinone. Quinone + Succinate <=> Hydroquinone + Fumarate (R02164, EC 1.3.5.1). Catalysed by succinate dehydrogenase flavoprotein subunit: A7983_15265; succinate dehydrogenase iron-sulfur subunit: A7983_15270; succinate dehydrogenase cytochrome b subunit: A7983_15255; succinate dehydrogenase membrane anchor subunit: A7983_15260; succinate dehydrogenase flavoprotein subunit: A7983_04790; succinate dehydrogenase iron-sulfur subunit: A7983_04795; succinate dehydrogenase subunit C: A7983_04800; succinate dehydrogenase subunit D: A7983_04805.
* Ubiquinone + NADH + H+ => Ubiquinol + NAD+. Ubiquinone + NADH + H+ + 4 H+ <=> Ubiquinol + NAD+ + 4 H+ (R11945, EC 7.1.1.2). Catalysed by NADH-quinone oxidoreductase subunit A: A7983_00895; NADH-quinone oxidoreductase subunit B: A7983_00890; NADH-quinone oxidoreductase subunit E: A7983_00880; NADH-quinone oxidoreductase subunit F: A7983_00875; NADH-quinone oxidoreductase subunit G: A7983_00870; NADH-quinone oxidoreductase subunit H: A7983_00865; NADH-quinone oxidoreductase subunit I: A7983_00860; NADH-quinone oxidoreductase subunit J: A7983_00855; NADH-quinone oxidoreductase subunit K: A7983_00850; NADH-quinone oxidoreductase subunit L: A7983_00845; NADH-quinone oxidoreductase subunit M: A7983_00840; NADH-quinone oxidoreductase subunit N: A7983_00835; NADH-quinone oxidoreductase subunit C/D: A7983_00885.

Other genes on the map
* A7983_21690: NADH dehydrogenase [K03885; EC 1.6.5.9]
* A7983_14330: protoheme IX farnesyltransferase [K02257; EC 2.5.1.141]
* A7983_14335: cytochrome o ubiquinol oxidase subunit IV [K02300]
* A7983_14340: cytochrome o ubiquinol oxidase subunit III [K02299]
* A7983_14345: cytochrome o ubiquinol oxidase subunit I [K02298; EC 7.1.1.3]
* A7983_14350: cytochrome o ubiquinol oxidase subunit II [K02297; EC 7.1.1.3]
* A7983_15340: cytochrome d terminal oxidase subunit 1 [K00425; EC 7.1.1.7]
* A7983_15345: cytochrome d ubiquinol oxidase subunit II [K00426; EC 7.1.1.7]
* A7983_15350: cyd operon protein YbgT [K00424; EC 7.1.1.7]
* A7983_07730: F0F1 ATP synthase subunit alpha [K02111; EC 7.1.2.2, 7.2.2.1]
* A7983_07720: F0F1 ATP synthase subunit beta [K02112; EC 7.1.2.2, 7.2.2.1]
* A7983_07725: F0F1 ATP synthase subunit gamma [K02115]
* A7983_07735: ATP synthase F1 subunit delta [K02113]
* atpC (A7983_07715): F0F1 ATP synthase subunit epsilon [K02114]
* A7983_07750: F0F1 ATP synthase subunit A [K02108]
* A7983_07740: F0F1 ATP synthase subunit B [K02109]
* A7983_07745: ATP F0F1 synthase subunit C [K02110]
* A7983_02960: inorganic pyrophosphatase [K01507; EC 3.6.1.1]
* A7983_01645: RNA degradosome polyphosphate kinase [K00937; EC 2.7.4.1]

Modules complete in this genome
* Fumarate reductase, prokaryotes (M00150)
* Cytochrome bd ubiquinol oxidase (M00153)
* NADH:quinone oxidoreductase, prokaryotes (M00144)
* Succinate dehydrogenase, prokaryotes (M00149)
* Cytochrome o ubiquinol oxidase (M00417)
* F-type ATPase, prokaryotes and chloroplasts (M00157)
